Gut microbiome atlas model msp_0536: Valine, leucine and isoleucine degradation
Organism: unclassified Clostridiales 5 (metagenomic species pangenome msp_0536)
11 reactions.
The model file names no subsystems; reactions are grouped by the subsystem or pathway that their identifiers have in BiGG, VMH, KEGG or MetaCyc, so a group may be only a fragment of its pathway.

1. L-Leucine:2-oxoglutarate aminotransferase (rxn00806), EC 2.6.1.42, 2.6.1.6, 2.6.1.67
   2-Oxoglutarate + L-Leucine <-> L-Glutamate + 4MOP  (cytosol)

2. L-Valine:2-oxoglutarate aminotransferase (rxn00903), EC 2.6.1.42, 2.6.1.6
   2-Oxoglutarate + L-Valine <-> L-Glutamate + 3-Methyl-2-oxobutanoate  (cytosol)

3. L-Isoleucine:2-oxoglutarate aminotransferase (rxn01575), EC 2.6.1.42
   2-Oxoglutarate + L-Isoleucine <-> L-Glutamate + 3MOP  (cytosol)

4. (S)-3-methyl-2-oxopentanoate:ferredoxin oxidoreductase(decarboxylating (rxn14109), EC 1.2.7.7
   CoA + 3MOP + 2 Oxidizedferredoxin <-> CO2 + H+ + 2-Methylbutyryl-CoA + 2 Reducedferredoxin  (cytosol)

5. 3-methyl-2-oxobutanoate:ferredoxin oxidoreductase(decarboxylating (rxn13962), EC 1.2.7.7
   CoA + 3-Methyl-2-oxobutanoate + 2 Oxidizedferredoxin <-> CO2 + H+ + Isobutyryl-CoA + 2 Reducedferredoxin  (cytosol)

6. 4-methyl-2-oxopentanoate:ferredoxin oxidoreductase (decarboxylating (rxn14152), EC 1.2.7.7
   CoA + 4MOP + 2 Oxidizedferredoxin <-> CO2 + H+ + Isovaleryl-CoA + 2 Reducedferredoxin  (cytosol)

7. (S)-Methylmalonate semialdehyde:NAD+ oxidoreductase (rxn02729), EC 1.2.1.3
   H2O + NAD + 3-Oxo-2-methylpropanoate -> NADH + 2 H+ + Methylmalonate  (cytosol)

8. 3-Hydroxyisopentyl-CoA hydro-lyase (rxn02888), EC 4.2.1.17
   3-Hydroxyisovaleryl-CoA -> H2O + Dimethylacryloyl-CoA  (cytosol)

9. 3-Methylbutanoyl-CoA:(acceptor) 2,3-oxidoreductase (rxn02866), EC 1.3.99.3, 1.3.99.10
   FADH2 + Dimethylacryloyl-CoA -> FAD + Isovaleryl-CoA  (cytosol)

10. (2S,3S)-3-Hydroxy-2-methylbutanoyl-CoA hydro-liase (rxn02934), EC 4.2.1.17
   2-methyl-3-hydroxy-butyryl-CoA <-> H2O + Tiglyl-CoA  (cytosol)

11. (S)-3-Hydroxyisobutyryl-CoA hydro-lyase (rxn02949), EC 4.2.1.17
   H2O + Methacrylyl-CoA <-> (S)-3-Hydroxyisobutyryl-CoA  (cytosol)